IMP biosynthesis via de novo pathway in Croceibacterium atlanticum

Class: Purine metabolism. Proteins placed by automatic annotation (unreviewed entries).

Sub-pathway: IMP from 5-formamido-1-(5-phospho-D-ribosyl)imidazole-4-carboxamide
Step 1 of 1: IMP cyclohydrolase (EC 3.5.4.10); phosphoribosylaminoimidazolecarboxamide formyltransferase (EC 2.1.2.3). Genes: purH (WYH_02177, A0A0F7KWN2)
  IMP + H2O = 5-formamido-1-(5-phospho-D-ribosyl)imidazole-4-carboxamide [RHEA:18445]
  (6R)-10-formyltetrahydrofolate + 5-amino-1-(5-phospho-beta-D-ribosyl)imidazole-4-carboxamide = 5-formamido-1-(5-phospho-D-ribosyl)imidazole-4-carboxamide + (6S)-5,6,7,8-tetrahydrofolate [RHEA:22192]

Sub-pathway: N(1)-(5-phospho-D-ribosyl)glycinamide from 5-phospho-alpha-D-ribose 1-diphosphate
Step 1 of 2: amidophosphoribosyltransferase (EC 2.4.2.14). Genes: purF (WYH_00289, A0A0F7KLB7)
  5-phospho-beta-D-ribosylamine + L-glutamate + diphosphate = 5-phospho-alpha-D-ribose 1-diphosphate + L-glutamine + H2O [RHEA:14905]
Step 2 of 2: phosphoribosylamine--glycine ligase (EC 6.3.4.13). Genes: purD (WYH_02248, A0A0F7KWV3)
  5-phospho-beta-D-ribosylamine + glycine + ATP = N(1)-(5-phospho-beta-D-ribosyl)glycinamide + ADP + phosphate + H(+) [RHEA:17453]

Sub-pathway: N(2)-formyl-N(1)-(5-phospho-D-ribosyl)glycinamide from N(1)-(5-phospho-D-ribosyl)glycinamide (10-formyl THF route)
Step 1 of 1: phosphoribosylglycinamide formyltransferase 1 (EC 2.1.2.2). Genes: purN (WYH_01117, A0A0F7KRE3)
  N(1)-(5-phospho-beta-D-ribosyl)glycinamide + (6R)-10-formyltetrahydrofolate = N(2)-formyl-N(1)-(5-phospho-beta-D-ribosyl)glycinamide + (6S)-5,6,7,8-tetrahydrofolate + H(+) [RHEA:15053]

Sub-pathway: 5-amino-1-(5-phospho-D-ribosyl)imidazole from N(2)-formyl-N(1)-(5-phospho-D-ribosyl)glycinamide
Step 1 of 2: phosphoribosylformylglycinamidine synthase (EC 6.3.5.3). Genes: purL (WYH_00400, A0A0F7KPG6), purS (WYH_01054, A0A0F7KSI6)
  N(2)-formyl-N(1)-(5-phospho-beta-D-ribosyl)glycinamide + L-glutamine + ATP + H2O = 2-formamido-N(1)-(5-O-phospho-beta-D-ribosyl)acetamidine + L-glutamate + ADP + phosphate + H(+) [RHEA:17129]
Step 1 of 2: phosphoribosylformylglycinamidine synthase (EC 6.3.5.3); glutaminase (EC 3.5.1.2). Genes: purQ (WYH_01055, A0A0F7KS50)
  N(2)-formyl-N(1)-(5-phospho-beta-D-ribosyl)glycinamide + L-glutamine + ATP + H2O = 2-formamido-N(1)-(5-O-phospho-beta-D-ribosyl)acetamidine + L-glutamate + ADP + phosphate + H(+) [RHEA:17129]
  L-glutamine + H2O = L-glutamate + NH4(+) [RHEA:15889]
Step 2 of 2: phosphoribosylformylglycinamidine cyclo-ligase (EC 6.3.3.1). Genes: purM (WYH_01116, A0A0F7KNS7)
  2-formamido-N(1)-(5-O-phospho-beta-D-ribosyl)acetamidine + ATP = 5-amino-1-(5-phospho-beta-D-ribosyl)imidazole + ADP + phosphate + H(+) [RHEA:23032]

Sub-pathway: 5-amino-1-(5-phospho-D-ribosyl)imidazole-4-carboxylate from 5-amino-1-(5-phospho-D-ribosyl)imidazole (N5-CAIR route)
Step 1 of 2: 5-(carboxyamino)imidazole ribonucleotide synthase (EC 6.3.4.18). Genes: purK (WYH_02378, A0A0F7KXA0)
  5-amino-1-(5-phospho-beta-D-ribosyl)imidazole + hydrogencarbonate + ATP = 5-carboxyamino-1-(5-phospho-D-ribosyl)imidazole + ADP + phosphate + 2 H(+) [RHEA:19317]
Step 2 of 2: 5-(carboxyamino)imidazole ribonucleotide mutase (EC 5.4.99.18). Genes: purE (WYH_02379, A0A0F7KW85)
  5-carboxyamino-1-(5-phospho-D-ribosyl)imidazole + H(+) = 5-amino-1-(5-phospho-D-ribosyl)imidazole-4-carboxylate [RHEA:13193]

Sub-pathway: 5-amino-1-(5-phospho-D-ribosyl)imidazole-4-carboxamide from 5-amino-1-(5-phospho-D-ribosyl)imidazole-4-carboxylate
Step 1 of 2: phosphoribosylaminoimidazolesuccinocarboxamide synthase (EC 6.3.2.6). Genes: purC (WYH_01052, A0A0F7KR71)
  5-amino-1-(5-phospho-D-ribosyl)imidazole-4-carboxylate + L-aspartate + ATP = (2S)-2-[5-amino-1-(5-phospho-beta-D-ribosyl)imidazole-4-carboxamido]succinate + ADP + phosphate + 2 H(+) [RHEA:22628]
Step 2 of 2: adenylosuccinate lyase (EC 4.3.2.2). Genes: purB (WYH_00194, A0A0F7KNX2)
  N(6)-(1,2-dicarboxyethyl)-AMP = fumarate + AMP [RHEA:16853]
  (2S)-2-[5-amino-1-(5-phospho-beta-D-ribosyl)imidazole-4-carboxamido]succinate = 5-amino-1-(5-phospho-beta-D-ribosyl)imidazole-4-carboxamide + fumarate [RHEA:23920]

Sub-pathway: formate from 10-formyl-5,6,7,8-tetrahydrofolate
Step 1 of 1: formyltetrahydrofolate deformylase (EC 3.5.1.10). Genes: purU (WYH_02861, A0A0F7KU88)
  (6R)-10-formyltetrahydrofolate + H2O = (6S)-5,6,7,8-tetrahydrofolate + formate + H(+) [RHEA:19833]
